IMP biosynthesis via de novo pathway in Paenibacillus montanisoli

Class: Purine metabolism. Proteins placed by automatic annotation (unreviewed entries).

Sub-pathway: IMP from 5-formamido-1-(5-phospho-D-ribosyl)imidazole-4-carboxamide
Step 1 of 1: IMP cyclohydrolase (EC 3.5.4.10); phosphoribosylaminoimidazolecarboxamide formyltransferase (EC 2.1.2.3). Genes: purH (DL346_20210, A0A328U348)
  IMP + H2O = 5-formamido-1-(5-phospho-D-ribosyl)imidazole-4-carboxamide [RHEA:18445]
  (6R)-10-formyltetrahydrofolate + 5-amino-1-(5-phospho-beta-D-ribosyl)imidazole-4-carboxamide = 5-formamido-1-(5-phospho-D-ribosyl)imidazole-4-carboxamide + (6S)-5,6,7,8-tetrahydrofolate [RHEA:22192]

Sub-pathway: N(1)-(5-phospho-D-ribosyl)glycinamide from 5-phospho-alpha-D-ribose 1-diphosphate
Step 1 of 2: amidophosphoribosyltransferase (EC 2.4.2.14). Genes: purF (DL346_20230, A0A328TV67)
  5-phospho-beta-D-ribosylamine + L-glutamate + diphosphate = 5-phospho-alpha-D-ribose 1-diphosphate + L-glutamine + H2O [RHEA:14905]
Step 2 of 2: phosphoribosylamine--glycine ligase (EC 6.3.4.13). Genes: purD (DL346_20205, A0A328TXX1)
  5-phospho-beta-D-ribosylamine + glycine + ATP = N(1)-(5-phospho-beta-D-ribosyl)glycinamide + ADP + phosphate + H(+) [RHEA:17453]

Sub-pathway: N(2)-formyl-N(1)-(5-phospho-D-ribosyl)glycinamide from N(1)-(5-phospho-D-ribosyl)glycinamide (10-formyl THF route)
Step 1 of 1: phosphoribosylglycinamide formyltransferase 1 (EC 2.1.2.2). Genes: purN (DL346_20220, A0A328U3C9)
  N(1)-(5-phospho-beta-D-ribosyl)glycinamide + (6R)-10-formyltetrahydrofolate = N(2)-formyl-N(1)-(5-phospho-beta-D-ribosyl)glycinamide + (6S)-5,6,7,8-tetrahydrofolate + H(+) [RHEA:15053]

Sub-pathway: N(2)-formyl-N(1)-(5-phospho-D-ribosyl)glycinamide from N(1)-(5-phospho-D-ribosyl)glycinamide (formate route)
Step 1 of 1: phosphoribosylglycinamide formyltransferase 2 (EC 6.3.1.21). Genes: purT (DL346_06910, A0A328U5N0)
  N(1)-(5-phospho-beta-D-ribosyl)glycinamide + formate + ATP = N(2)-formyl-N(1)-(5-phospho-beta-D-ribosyl)glycinamide + ADP + phosphate + H(+) [RHEA:24829]

Sub-pathway: 5-amino-1-(5-phospho-D-ribosyl)imidazole from N(2)-formyl-N(1)-(5-phospho-D-ribosyl)glycinamide
Step 1 of 2: phosphoribosylformylglycinamidine synthase (EC 6.3.5.3). Genes: purL (DL346_20235, A0A328TV68), purS (DL346_20245, A0A328TZ47)
  N(2)-formyl-N(1)-(5-phospho-beta-D-ribosyl)glycinamide + L-glutamine + ATP + H2O = 2-formamido-N(1)-(5-O-phospho-beta-D-ribosyl)acetamidine + L-glutamate + ADP + phosphate + H(+) [RHEA:17129]
Step 1 of 2: phosphoribosylformylglycinamidine synthase (EC 6.3.5.3); glutaminase (EC 3.5.1.2). Genes: purQ (DL346_20240, A0A328TVP0)
  N(2)-formyl-N(1)-(5-phospho-beta-D-ribosyl)glycinamide + L-glutamine + ATP + H2O = 2-formamido-N(1)-(5-O-phospho-beta-D-ribosyl)acetamidine + L-glutamate + ADP + phosphate + H(+) [RHEA:17129]
  L-glutamine + H2O = L-glutamate + NH4(+) [RHEA:15889]
Step 2 of 2: phosphoribosylformylglycinamidine cyclo-ligase (EC 6.3.3.1). Genes: purM (DL346_20225, A0A328TV56)
  2-formamido-N(1)-(5-O-phospho-beta-D-ribosyl)acetamidine + ATP = 5-amino-1-(5-phospho-beta-D-ribosyl)imidazole + ADP + phosphate + H(+) [RHEA:23032]

Sub-pathway: 5-amino-1-(5-phospho-D-ribosyl)imidazole-4-carboxylate from 5-amino-1-(5-phospho-D-ribosyl)imidazole (N5-CAIR route)
Step 1 of 2: 5-(carboxyamino)imidazole ribonucleotide synthase (EC 6.3.4.18). Genes: purK (DL346_20265, A0A328U0N2)
  5-amino-1-(5-phospho-beta-D-ribosyl)imidazole + hydrogencarbonate + ATP = 5-carboxyamino-1-(5-phospho-D-ribosyl)imidazole + ADP + phosphate + 2 H(+) [RHEA:19317]
Step 2 of 2: 5-(carboxyamino)imidazole ribonucleotide mutase (EC 5.4.99.18). Genes: purE (DL346_20270, A0A328U3D8)
  5-carboxyamino-1-(5-phospho-D-ribosyl)imidazole + H(+) = 5-amino-1-(5-phospho-D-ribosyl)imidazole-4-carboxylate [RHEA:13193]

Sub-pathway: 5-amino-1-(5-phospho-D-ribosyl)imidazole-4-carboxamide from 5-amino-1-(5-phospho-D-ribosyl)imidazole-4-carboxylate
Step 1 of 2: phosphoribosylaminoimidazolesuccinocarboxamide synthase (EC 6.3.2.6). Genes: purC (DL346_20255, A0A328TXY2)
  5-amino-1-(5-phospho-D-ribosyl)imidazole-4-carboxylate + L-aspartate + ATP = (2S)-2-[5-amino-1-(5-phospho-beta-D-ribosyl)imidazole-4-carboxamido]succinate + ADP + phosphate + 2 H(+) [RHEA:22628]
Step 2 of 2: adenylosuccinate lyase (EC 4.3.2.2). Genes: DL346_20260 (A0A328U357)
  N(6)-(1,2-dicarboxyethyl)-AMP = fumarate + AMP [RHEA:16853]
  (2S)-2-[5-amino-1-(5-phospho-beta-D-ribosyl)imidazole-4-carboxamido]succinate = 5-amino-1-(5-phospho-beta-D-ribosyl)imidazole-4-carboxamide + fumarate [RHEA:23920]

Sub-pathway: formate from 10-formyl-5,6,7,8-tetrahydrofolate
Step 1 of 1: formyltetrahydrofolate deformylase (EC 3.5.1.10). Genes: purU (DL346_00770, A0A328U4R8)
  (6R)-10-formyltetrahydrofolate + H2O = (6S)-5,6,7,8-tetrahydrofolate + formate + H(+) [RHEA:19833]
